Glutathione metabolism in Semnornis frantzii

Class: Sulfur metabolism. Proteins placed by automatic annotation (unreviewed entries).

Member: gamma-glutamyltransferase (EC 2.3.2.2); glutathione gamma-glutamate hydrolase (EC 3.4.19.13). Genes: Ggt1 (SEMFRA_R04444, A0A7L2IVW5)
  an N-terminal (5-L-glutamyl)-[peptide] + an alpha-amino acid = 5-L-glutamyl amino acid + an N-terminal L-alpha-aminoacyl-[peptide] [RHEA:23904]
  glutathione + H2O = L-cysteinylglycine + L-glutamate [RHEA:28807]
  an S-substituted glutathione + H2O = an S-substituted L-cysteinylglycine + L-glutamate [RHEA:59468]
Member: glutathione gamma-glutamate hydrolase (EC 3.4.19.13); gamma-glutamyltransferase (EC 2.3.2.2); leukotriene-C4 hydrolase (EC 3.4.19.14). Genes: Ggt5 (SEMFRA_R09026, A0A7L2IVV2)
  glutathione + H2O = L-cysteinylglycine + L-glutamate [RHEA:28807]
  an N-terminal (5-L-glutamyl)-[peptide] + an alpha-amino acid = 5-L-glutamyl amino acid + an N-terminal L-alpha-aminoacyl-[peptide] [RHEA:23904]
  an S-substituted glutathione + H2O = an S-substituted L-cysteinylglycine + L-glutamate [RHEA:59468]
  leukotriene C4 + H2O = leukotriene D4 + L-glutamate [RHEA:31563]
  S-[(2E,6E,10E)-geranylgeranyl]-L-glutathione + H2O = S-[(2E,6E,10E)-geranylgeranyl]-L-cysteinylglycine + L-glutamate [RHEA:65120]
